A KEGG organism pathway
Organism: Burkholderia gladioli ATCC 10248 (Prokaryotes > Bacteria > Betaproteobacteria > Burkholderia)
Projected from a reference pathway through KEGG orthologs, so not all of it need apply to this organism.

Reactions:
Furfural => 2-Furoate. Furfural + H2O + Oxygen <=> 2-Furoate + Hydrogen peroxide (R10212). Catalysed by 5-(hydroxymethyl)furfural/furfural oxidase: BM43_4645.
5-Hydroxymethyl-2-furaldehyde => 2,5-Furandicarboxylate. 5-Hydroxymethyl-2-furaldehyde + 3 Oxygen + 2 H2O <=> 2,5-Furandicarboxylate + 3 Hydrogen peroxide (R10858, EC 1.1.3.47). Catalysed by 5-(hydroxymethyl)furfural/furfural oxidase: BM43_4645.

This pathway is Furfural degradation - Burkholderia gladioli ATCC 10248.
KEGG pathway bgo00365
Class: Metabolism > Xenobiotics biodegradation and metabolism
